One subsystem of AGORA2 Clostridium nexile DSM 1787, a genome-scale metabolic model of Clostridium nexile DSM 1787, version 2.01: 124 reactions and 127 genes.

reaction | equation | compartment | EC | gene rule | PMID
Demand for ATP, Cytosolic | ATP + Water -> ADP + proton + hydrogenphosphate | cytosol | - | - | -
DNA replication | -> DNA replication | cytosol | - | (500632.7.peg.1214 and 500632.7.peg.1459 and 500632.7.peg.2763 and 500632.7.peg.2764 and 500632.7.peg.412 and 500632.7.peg.413) or 500632.7.peg.128 or 500632.7.peg.1303 or (500632.7.peg.1391 and 500632.7.peg.1776) or 500632.7.peg.1425 or 500632.7.peg.1482 or 500632.7.peg.1521 or (500632.7.peg.1535 and 500632.7.peg.1536) or 500632.7.peg.1581 or 500632.7.peg.163 or 500632.7.peg.1660 or 500632.7.peg.1728 or (500632.7.peg.1858 and 500632.7.peg.2419) or (500632.7.peg.2023 and 500632.7.peg.2024 and 500632.7.peg.2027 and 500632.7.peg.2028) or 500632.7.peg.2106 or (500632.7.peg.2300 and 500632.7.peg.3194) or (500632.7.peg.2324 and 500632.7.peg.3103 and 500632.7.peg.3542 and 500632.7.peg.3689 and 500632.7.peg.3703) or (500632.7.peg.2359 and 500632.7.peg.3404) or 500632.7.peg.291 or 500632.7.peg.3220 or 500632.7.peg.3355 | -
Protein biosynthesis | -> Protein biosynthesis | cytosol | - | 500632.7.peg.1055 or (500632.7.peg.1358 and 500632.7.peg.1360) or (500632.7.peg.1532 and 500632.7.peg.186 and 500632.7.peg.2107 and 500632.7.peg.2110 and 500632.7.peg.2112 and 500632.7.peg.2116 and 500632.7.peg.2777 and 500632.7.peg.2778 and 500632.7.peg.926) or (500632.7.peg.1546 and 500632.7.peg.2518) or (500632.7.peg.1577 and 500632.7.peg.993) or (500632.7.peg.1727 and 500632.7.peg.1729) or 500632.7.peg.1770 or 500632.7.peg.1958 or 500632.7.peg.1990 or 500632.7.peg.2009 or 500632.7.peg.2021 or 500632.7.peg.2111 or (500632.7.peg.226 and 500632.7.peg.3106) or (500632.7.peg.2362 and 500632.7.peg.2363) or 500632.7.peg.245 or (500632.7.peg.250 and 500632.7.peg.251) or 500632.7.peg.2578 or 500632.7.peg.2624 or (500632.7.peg.2661 and 500632.7.peg.2662 and 500632.7.peg.2663) or (500632.7.peg.2715 and 500632.7.peg.3123) or (500632.7.peg.2854 and 500632.7.peg.2858) or 500632.7.peg.2873 or 500632.7.peg.2882 or 500632.7.peg.3156 or 500632.7.peg.3289 or (500632.7.peg.3402 and 500632.7.peg.658) or 500632.7.peg.3785 or (500632.7.peg.609 and 500632.7.peg.610) or (500632.7.peg.616 and 500632.7.peg.617 and 500632.7.peg.618 and 500632.7.peg.619 and 500632.7.peg.620 and 500632.7.peg.621 and 500632.7.peg.622 and 500632.7.peg.623 and 500632.7.peg.624 and 500632.7.peg.625 and 500632.7.peg.626 and 500632.7.peg.627 and 500632.7.peg.628 and 500632.7.peg.629 and 500632.7.peg.630 and 500632.7.peg.631 and 500632.7.peg.632 and 500632.7.peg.634 and 500632.7.peg.636 and 500632.7.peg.642 and 500632.7.peg.644 and 500632.7.peg.645 and 500632.7.peg.647) or (500632.7.peg.633 and 500632.7.peg.635 and 500632.7.peg.643) or 500632.7.peg.790 or (500632.7.peg.806 and 500632.7.peg.807) | -
RNA transcription | -> RNA transcription | cytosol | - | (500632.7.peg.1538 and 500632.7.peg.1580 and 500632.7.peg.1747 and 500632.7.peg.1779 and 500632.7.peg.2020 and 500632.7.peg.2358 and 500632.7.peg.2855 and 500632.7.peg.598 and 500632.7.peg.599 and 500632.7.peg.646) or (500632.7.peg.1538 and 500632.7.peg.1580 and 500632.7.peg.1747 and 500632.7.peg.1779 and 500632.7.peg.2020 and 500632.7.peg.2855 and 500632.7.peg.598 and 500632.7.peg.599 and 500632.7.peg.646 and 500632.7.peg.874) | -
Boundary reactions, cytosol, leaves the system: Hydroquinone; Sodium; teichuronic acid (GlcA + GalNac, 45 repeating unit).
Boundary reactions, cytosol, both ways: 4,5-dihydroxy-2,3-pentanedione; Produced biomass.
Boundary reactions, extracellular space, both ways: chenodeoxycholate; lithocholate; Ursodiol; L-cystine; Acetate; Acetaldehyde; N-acetyl-D-glucosamine; Adenosylcobalamin; L-alanine; L-alanyl-L-aspartate; L-alanyl-L-glutamine; L-alanyl-L-glutamate; L-alanylglycine; L-alanyl-L-histidine; L-alanyl-L-leucine; L-alanyl-L-threonine; L-arabinose; Arbutin; Biotin; calcium(2+); Cadmium; L-cysteinylglycine; Cholate; Chloride; Carbon dioxide; Co2+; Cu2+; L-cysteine; deoxycholic acid; Dextrin; Gemcitabine; 2,2-Difluorodeoxyuridine; glycochenodeoxycholate; 2-deoxy-D-ribose; Ethanol; Fe2+; Fe3+; Ferrichrome; Folate; Formate; D-Fructose; Fumarate; D-Galactose; glycocholate; D-glucose; L-glutamine; L-glutamate; Glycine; Glycyl-L-asparagine; Glycyl-L-aspartate; glycine betaine; Glycerol; Gly-Cys; Glycyl-L-glutamine; Glycyl-L-glutamate; Glycylleucine; Glycyl-L-methionine; Glycylphenylalanine; Glycylproline; Glycyl-L-tyrosine; Oxidized glutathione; Reduced glutathione; proton; Water; Hg2+; Hypoxanthine; L-isoleucine; potassium; Kestose (2 fru, 1 glc inulin-type fructo-oligosaccharide); Kestopentaose (4 fru, 1 glc inulin-type fructo-oligosaccharide); Kestotetraose (3 fru, 1 glc inulin-type fructo-oligosaccharide); L-lactate; Lactulose; L-leucine; L-lysine; Maltose; Maltohexaose; maltotriose; D-Mannose; mannotriose (beta-1,4); L-methionine; L-methionyl-L-alanine; magnesium; Mn2+; Sodium; Nicotinate; Ammonium; O2; Lead; L-phenylalanine; hydrogenphosphate; (R)-Pantothenate; Diphosphate; L-proline; Putrescine; Pyridoxal; Pyridoxine; Pyruvate; Reduced riboflavin; D-ribose; Riboflavin; Salicin; sulfate; Spermidine; Stachyose; Succinate; Taurine; taurocholate; taurochenodeoxycholate; Thiamin; uracil; L-valine; Xanthine; aldehydo-D-xylose; Zinc.

Genes: 500632.7.peg.1214, 500632.7.peg.1459, 500632.7.peg.2763, 500632.7.peg.2764, 500632.7.peg.412, 500632.7.peg.413, 500632.7.peg.128, 500632.7.peg.1303, 500632.7.peg.1391, 500632.7.peg.1776, 500632.7.peg.1425, 500632.7.peg.1482, 500632.7.peg.1521, 500632.7.peg.1535, 500632.7.peg.1536, 500632.7.peg.1581, 500632.7.peg.163, 500632.7.peg.1660, 500632.7.peg.1728, 500632.7.peg.1858, 500632.7.peg.2419, 500632.7.peg.2023, 500632.7.peg.2024, 500632.7.peg.2027, 500632.7.peg.2028, 500632.7.peg.2106, 500632.7.peg.2300, 500632.7.peg.3194, 500632.7.peg.2324, 500632.7.peg.3103, 500632.7.peg.3542, 500632.7.peg.3689, 500632.7.peg.3703, 500632.7.peg.2359, 500632.7.peg.3404, 500632.7.peg.291, 500632.7.peg.3220, 500632.7.peg.3355, 500632.7.peg.1055, 500632.7.peg.1358, 500632.7.peg.1360, 500632.7.peg.1532, 500632.7.peg.186, 500632.7.peg.2107, 500632.7.peg.2110, 500632.7.peg.2112, 500632.7.peg.2116, 500632.7.peg.2777, 500632.7.peg.2778, 500632.7.peg.926, 500632.7.peg.1546, 500632.7.peg.2518, 500632.7.peg.1577, 500632.7.peg.993, 500632.7.peg.1727, 500632.7.peg.1729, 500632.7.peg.1770, 500632.7.peg.1958, 500632.7.peg.1990, 500632.7.peg.2009, 500632.7.peg.2021, 500632.7.peg.2111, 500632.7.peg.226, 500632.7.peg.3106, 500632.7.peg.2362, 500632.7.peg.2363, 500632.7.peg.245, 500632.7.peg.250, 500632.7.peg.251, 500632.7.peg.2578, 500632.7.peg.2624, 500632.7.peg.2661, 500632.7.peg.2662, 500632.7.peg.2663, 500632.7.peg.2715, 500632.7.peg.3123, 500632.7.peg.2854, 500632.7.peg.2858, 500632.7.peg.2873, 500632.7.peg.2882, 500632.7.peg.3156, 500632.7.peg.3289, 500632.7.peg.3402, 500632.7.peg.658, 500632.7.peg.3785, 500632.7.peg.609, 500632.7.peg.610, 500632.7.peg.616, 500632.7.peg.617, 500632.7.peg.618, 500632.7.peg.619, 500632.7.peg.620, 500632.7.peg.621, 500632.7.peg.622, 500632.7.peg.623, 500632.7.peg.624, 500632.7.peg.625, 500632.7.peg.626, 500632.7.peg.627, 500632.7.peg.628, 500632.7.peg.629, 500632.7.peg.630, 500632.7.peg.631, 500632.7.peg.632, 500632.7.peg.634, 500632.7.peg.636, 500632.7.peg.642, 500632.7.peg.644, 500632.7.peg.645, 500632.7.peg.647, 500632.7.peg.633, 500632.7.peg.635, 500632.7.peg.643, 500632.7.peg.790, 500632.7.peg.806, 500632.7.peg.807, 500632.7.peg.1538, 500632.7.peg.1580, 500632.7.peg.1747, 500632.7.peg.1779, 500632.7.peg.2020, 500632.7.peg.2358, 500632.7.peg.2855, 500632.7.peg.598, 500632.7.peg.599, 500632.7.peg.646, 500632.7.peg.874

Subsystem: Exchange/demand reaction